Pyruvate fermentation to lactate in Brachybacterium paraconglomeratum

Class: Fermentation. Proteins placed by automatic annotation (unreviewed entries).

Sub-pathway: (S)-lactate from pyruvate
Step 1 of 1: L-lactate dehydrogenase (EC 1.1.1.27). Genes: ldh (DS079_08565, A0A3R8RQ08)
  (S)-lactate + NAD(+) = pyruvate + NADH + H(+) [RHEA:23444]
